L-homocysteine biosynthesis in Microvirga lotononidis

Class: Amino-acid biosynthesis. Proteins placed by automatic annotation (unreviewed entries).

Sub-pathway: L-homocysteine from S-adenosyl-L-homocysteine
Step 1 of 1: adenosylhomocysteinase (EC 3.13.2.1). Genes: ahcY (MicloDRAFT_00015220, I4YYK9)
  S-adenosyl-L-homocysteine + H2O = L-homocysteine + adenosine [RHEA:21708]
